Tyrosine metabolism in Alistipes shahii ERR2221376
Subsystem of AGORA2 Alistipes shahii ERR2221376, a genome-scale metabolic model of Alistipes shahii ERR2221376, version 2.01. It holds 3 reactions and 5 genes.

- NAD+ + Prephenate -> 3-(4-hydroxyphenyl)pyruvate + CO2 + NADH in the cytosol. prephenate dehydrogenase (EC 1.3.1.12), encoded by ERR2221376.contigs.RAST.CDS.107.
- 2-Oxoglutarate + L-tyrosine <-> 3-(4-hydroxyphenyl)pyruvate + L-glutamate in the cytosol. Tyrosine Transaminase (EC 2.6.1.1, 2.6.1.5, 2.6.1.57, 2.6.1.9), encoded by (ERR2221376.contigs.RAST.CDS.664 or ERR2221376.contigs.RAST.CDS.2054 or ERR2221376.contigs.RAST.CDS.3499) or ERR2221376.contigs.RAST.CDS.3499 or (unknown gene and ERR2221376.contigs.RAST.CDS.894).
- NADP+ + Prephenate -> 3-(4-hydroxyphenyl)pyruvate + CO2 + NADPH in the cytosol. PrephenateNADP+ oxidoreductase(decarboxylating) (EC 1.3.1.13), encoded by ERR2221376.contigs.RAST.CDS.107.

Genes: ERR2221376.contigs.RAST.CDS.107, ERR2221376.contigs.RAST.CDS.664, ERR2221376.contigs.RAST.CDS.2054, ERR2221376.contigs.RAST.CDS.3499, ERR2221376.contigs.RAST.CDS.894